Organism: Nonomuraea turkmeniaca. Proteins placed by automatic annotation (unreviewed entries).

Sub-pathway: AMP from IMP
Step 1 of 2: adenylosuccinate synthase (EC 6.3.4.4). Genes: purA (ETD86_25730, A0A5S4FD83), purA (ETD86_03805, A0A5S4FVN5)
  IMP + L-aspartate + GTP = N(6)-(1,2-dicarboxyethyl)-AMP + GDP + phosphate + 2 H(+) [RHEA:15753]
Step 2 of 2: adenylosuccinate lyase (EC 4.3.2.2). Genes: ETD86_53235 (A0A5S4EV16)
  (2S)-2-[5-amino-1-(5-phospho-beta-D-ribosyl)imidazole-4-carboxamido]succinate = 5-amino-1-(5-phospho-beta-D-ribosyl)imidazole-4-carboxamide + fumarate [RHEA:23920]
  N(6)-(1,2-dicarboxyethyl)-AMP = fumarate + AMP [RHEA:16853]

Pathway: AMP biosynthesis via de novo pathway (purine metabolism) in Nonomuraea turkmeniaca.
